Polypeptide chain elongation in Ornithinibacillus caprae

Class: Protein biosynthesis. Proteins placed by automatic annotation (unreviewed entries).

Other members. Genes: efp (GMD78_01925, A0A6N8FGH3)
